External stimuli response > pathogen > effector-triggered immunity (ETI) network > RIN4-RPM1 immune signalling > RIN4-regulatory factor (GCN4)
Durio zibethinus, MapMan bin assignment (PLAZA 5.0)

Identifier: 26.9.2.2.4
Parent bin: External stimuli response > pathogen > effector-triggered immunity (ETI) network > RIN4-RPM1 immune signalling

Genes assigned to this bin (2):
- Duzib150G0498
- Duzib168G2011
